Gluconeogenesis in Atopobium minutum 10063974

Class: Carbohydrate biosynthesis. Proteins placed by automatic annotation (unreviewed entries).

Member: fructose-bisphosphatase (EC 3.1.3.11). Genes: HMPREF1091_00751 (N2BJ27)
  beta-D-fructose 1,6-bisphosphate + H2O = beta-D-fructose 6-phosphate + phosphate [RHEA:11064]
Member: glucose-6-phosphate isomerase (EC 5.3.1.9). Genes: pgi (HMPREF1091_00105, N2BLB6)
  alpha-D-glucose 6-phosphate = beta-D-fructose 6-phosphate [RHEA:11816]
Member: triose-phosphate isomerase (EC 5.3.1.1). Genes: tpiA (HMPREF1091_01138, N2BZ00)
  D-glyceraldehyde 3-phosphate = dihydroxyacetone phosphate [RHEA:18585]
Member: phosphoenolpyruvate carboxykinase (ATP) (EC 4.1.1.49). Genes: pckA (HMPREF1091_00878, N2BY93)
  oxaloacetate + ATP = phosphoenolpyruvate + ADP + CO2 [RHEA:18617]
